Organism: Phocaeicola dorei CL02T12C06. Proteins placed by automatic annotation (unreviewed entries).

Sub-pathway: pyridoxal 5'-phosphate from pyridoxine 5'-phosphate
Step 1 of 1: pyridoxal 5'-phosphate synthase (EC 1.4.3.5). Genes: pdxH (HMPREF1064_00355, I8WP76)
  pyridoxine 5'-phosphate + O2 = pyridoxal 5'-phosphate + H2O2 [RHEA:15149]
  pyridoxamine 5'-phosphate + O2 + H2O = pyridoxal 5'-phosphate + H2O2 + NH4(+) [RHEA:15817]

Pathway: pyridoxal 5'-phosphate salvage (cofactor metabolism) in Phocaeicola dorei CL02T12C06.
